S-adenosyl-L-methionine biosynthesis in Halobacillus litoralis

Class: Amino-acid biosynthesis. Proteins placed by automatic annotation (unreviewed entries).

Sub-pathway: S-adenosyl-L-methionine from L-methionine
Step 1 of 1: methionine adenosyltransferase (EC 2.5.1.6). Genes: metK (HLI_17520, A0A410MGM9), metK (GLV98_05710, A0A845E407)
  L-methionine + ATP + H2O = S-adenosyl-L-methionine + phosphate + diphosphate [RHEA:21080]
